Organism: Microbispora catharanthi. Proteins placed by automatic annotation (unreviewed entries).

Member: assimilatory sulfite reductase (ferredoxin) (EC 1.8.7.1). Genes: nirB (FH610_004715, A0A5N6C391)
  hydrogen sulfide + 6 oxidized [2Fe-2S]-[ferredoxin] + 3 H2O = sulfite + 6 reduced [2Fe-2S]-[ferredoxin] + 7 H(+) [RHEA:23132]

Pathway: nitrate reduction (assimilation) (nitrogen metabolism) in Microbispora catharanthi.
